Pathway: Oxidative phosphorylation - Legionella israelensis
KEGG pathway lib00190
Organism: Legionella israelensis (Prokaryotes > Bacteria > other Gammaproteobacteria > Legionella)
The steps and any description are KEGG's general ones. This genome's genes are matched to them by orthology.
Class: Metabolism > Energy metabolism

[Genes]
E4T55_05805: NADH-quinone oxidoreductase subunit
E4T55_05800: NADH-quinone oxidoreductase subunit
E4T55_05795: NADH-quinone oxidoreductase subunit

[Modules complete in this genome]
Cytochrome bd ubiquinol oxidase (M00153)
NADH:quinone oxidoreductase, prokaryotes (M00144)
Succinate dehydrogenase, prokaryotes (M00149)
Cytochrome bc1 complex respiratory unit (M00151)
Cytochrome c oxidase, prokaryotes (M00155)
F-type ATPase, prokaryotes and chloroplasts (M00157)
